Pathway: Propanoate metabolism - Corynebacterium uterequi
KEGG pathway cut00640
Organism: Corynebacterium uterequi (Prokaryotes > Bacteria > Actinomycetota > Corynebacterium)
The steps and any description are KEGG's general ones. This genome's genes are matched to them by orthology.
Class: Metabolism > Carbohydrate metabolism

Reactions:
- Propanoyl-CoA => (S)-Methylmalonyl-CoA. ATP + Propanoyl-CoA + HCO3- <=> ADP + Orthophosphate + (S)-Methylmalonyl-CoA (R01859, EC 6.4.1.3). Catalysed by propionyl-CoA carboxylase beta subunit: pccB (CUTER_07025); acetyl-CoA/propionyl-CoA/long-chain acyl-CoA carboxylase, biotin carboxylase, biotin carboxyl carrier protein: bccA (CUTER_02420), CUTER_07020; propionyl-CoA/long-chain acyl-CoA carboxylase carboxyl transferase subunit: dtsR2 (CUTER_02450); acyl-CoA carboxylase epsilon subunit: CUTER_02445.
- Oxaloacetate + Propanoyl-CoA <=> 2-Methylcitrate. 2-Methylcitrate + CoA <=> Propanoyl-CoA + Oxaloacetate + H2O (R00931, EC 2.3.3.5). Catalysed by 2-methylcitrate synthase: prpC2 (CUTER_02395).
- 2-Methylcitrate => (Z)-But-2-ene-1,2,3-tricarboxylate. 2-Methylcitrate <=> (Z)-But-2-ene-1,2,3-tricarboxylate + H2O (R04424, EC 4.2.1.79). Catalysed by 2-methylcitrate dehydratase: prpD2 (CUTER_02385).
- (Z)-But-2-ene-1,2,3-tricarboxylate <=> (2S,3R)-3-Hydroxybutane-1,2,3-tricarboxylate. (2S,3R)-3-Hydroxybutane-1,2,3-tricarboxylate <=> (Z)-But-2-ene-1,2,3-tricarboxylate + H2O (R04425, EC 4.2.1.99). Catalysed by aconitate hydratase A / 2-methylisocitrate dehydratase: acn (CUTER_05585).
- (2S,3R)-3-Hydroxybutane-1,2,3-tricarboxylate <=> Succinate. (2S,3R)-3-Hydroxybutane-1,2,3-tricarboxylate <=> Pyruvate + Succinate (R00409, EC 4.1.3.30). Catalysed by methylisocitrate lyase: prpB2 (CUTER_02390).
- Propanoyl phosphate <=> Propanoyl-CoA. Propanoyl-CoA + Orthophosphate <=> Propanoyl phosphate + CoA (R00921, EC 2.3.1.8). Catalysed by phosphate acetyltransferase: pta (CUTER_09740).
- 2-Oxobutanoate <=> Propanoyl-CoA. 2-Oxobutanoate + CoA <=> Propanoyl-CoA + Formate (R06987, EC 2.3.1.54). Catalysed by formate C-acetyltransferase: pflB (CUTER_04550).
- Enzyme N6-(dihydrolipoyl)lysine => Enzyme N6-(lipoyl)lysine. Enzyme N6-(dihydrolipoyl)lysine + NAD+ <=> Enzyme N6-(lipoyl)lysine + NADH + H+ (R07618, EC 1.8.1.4). Catalysed by dihydrolipoyl dehydrogenase: lpd (CUTER_01105).
- Propanoate <=> Propanoyl phosphate. ATP + Propanoate <=> ADP + Propanoyl phosphate (R01353, EC 2.7.2.1). Catalysed by acetate kinase: ackA (CUTER_09735).
- Propenoyl-CoA => Propanoyl-CoA. Propanoyl-CoA + NADP+ <=> Propenoyl-CoA + NADPH + H+ (R00919, EC 1.3.1.-). Catalysed by acrylyl-CoA reductase (NADPH): adhT (CUTER_10980).
- Acetyl-CoA => Malonyl-CoA. ATP + Acetyl-CoA + HCO3- <=> ADP + Orthophosphate + Malonyl-CoA (R00742, EC 6.4.1.2). Catalysed by acetyl-CoA/propionyl-CoA/long-chain acyl-CoA carboxylase, biotin carboxylase, biotin carboxyl carrier protein: bccA, CUTER_07020.
- 2-Hydroxybutanoic acid <=> 2-Oxobutanoate. 2-Hydroxybutanoic acid + NAD+ <=> 2-Oxobutanoate + NADH + H+ (R01000, EC 1.1.1.27). Catalysed by L-lactate dehydrogenase: ldh (CUTER_10695).

Modules complete in this genome:
- Methylcitrate cycle (M00982)
